# Naphthalene degradation - Actinoallomurus sp. NBC_01490
KEGG pathway actq00626
Organism: Actinoallomurus sp. NBC_01490 (Prokaryotes > Bacteria > Actinomycetota > Actinoallomurus)
Projected from a reference pathway through KEGG orthologs, so not all of it need apply to this organism.
Class: Metabolism > Xenobiotics biodegradation and metabolism

Reactions
* 1-Hydroxymethylnaphthalene => 1-Naphthaldehyde. 1-Hydroxymethylnaphthalene + NAD+ <=> 1-Naphthaldehyde + NADH + H+ (R06917, EC 1.1.1.1). Catalysed by S-(hydroxymethyl)glutathione dehydrogenase / alcohol dehydrogenase: OG417_14935; alcohol dehydrogenase, propanol-preferring: OG417_08360, OG417_29935, OG417_46065.
* (2-Naphthyl)methanol => 2-Naphthaldehyde. (2-Naphthyl)methanol + NAD+ <=> 2-Naphthaldehyde + NADH + H+ (R06927, EC 1.1.1.1). Catalysed by S-(hydroxymethyl)glutathione dehydrogenase / alcohol dehydrogenase: OG417_14935; alcohol dehydrogenase, propanol-preferring: OG417_08360, OG417_29935, OG417_46065.
